Organism: Lederbergia lenta. Proteins placed by automatic annotation (unreviewed entries).

Member: 6-carboxytetrahydropterin synthase (EC 4.1.2.50). Genes: queD (NCTC4824_01075, A0A2X4VNL4)
  7,8-dihydroneopterin 3'-triphosphate + H2O = 6-carboxy-5,6,7,8-tetrahydropterin + triphosphate + acetaldehyde + 2 H(+) [RHEA:27966]
Member: 7-carboxy-7-deazaguanine synthase (EC 4.3.99.3). Genes: queE (NCTC4824_01076, A0A2X4W0W6)
  6-carboxy-5,6,7,8-tetrahydropterin + H(+) = 7-carboxy-7-carbaguanine + NH4(+) [RHEA:27974]
Member: 7-cyano-7-deazaguanine synthase (EC 6.3.4.20). Genes: queC (NCTC4824_01074, A0A2X4YPY3)
  7-carboxy-7-carbaguanine + NH4(+) + 2 ATP = 7-cyano-7-carbaguanine + 2 AMP + 2 diphosphate + 2 H(+) [RHEA:27982]

Pathway: 7-cyano-7-deazaguanine biosynthesis (purine metabolism) in Lederbergia lenta.
